Pathway: Lipopolysaccharide biosynthesis - Leisingera aquaemixtae
KEGG pathway laqu00540
Organism: Leisingera aquaemixtae (Prokaryotes > Bacteria > Alphaproteobacteria > Leisingera)
Genes are placed on KEGG's reference pathway by orthology. The organism may not use every step.
Class: Metabolism > Glycan biosynthesis and metabolism

KDO2-lipid A biosynthesis, Raetz pathway, LpxL-LpxM type (module M00060, partly present)
1. UDP-N-acetyl-alpha-D-glucosamine => UDP-3-O-(3-hydroxytetradecanoyl)-N-acetylglucosamine. (3R)-3-Hydroxytetradecanoyl-[acyl-carrier protein] + UDP-N-acetyl-alpha-D-glucosamine <=> Acyl-carrier protein + UDP-3-O-(3-hydroxytetradecanoyl)-N-acetylglucosamine (R04567, EC 2.3.1.129). Catalysed by UDP-N-acetylglucosamine acyltransferase: lpxA (R2C4_07835).
2. UDP-3-O-(3-hydroxytetradecanoyl)-N-acetylglucosamine => UDP-3-O-(3-hydroxytetradecanoyl)-D-glucosamine. UDP-3-O-(3-hydroxytetradecanoyl)-N-acetylglucosamine + H2O <=> UDP-3-O-(3-hydroxytetradecanoyl)-D-glucosamine + Acetate (R04587, EC 3.5.1.108). Catalysed by UDP-3-O-[3-hydroxymyristoyl] N-acetylglucosamine deacetylase: R2C4_05885.
3. UDP-3-O-(3-hydroxytetradecanoyl)-D-glucosamine => UDP-2,3-bis(3-hydroxytetradecanoyl)glucosamine. Reaction R04550. No gene is listed for this step.
4. UDP-2,3-bis(3-hydroxytetradecanoyl)glucosamine => Lipid X. UDP-2,3-bis(3-hydroxytetradecanoyl)glucosamine + H2O <=> UMP + Lipid X (R04549, EC 3.6.1.54). Catalysed by UDP-2,3-diacylglucosamine hydrolase: R2C4_07840.
5. UDP-2,3-bis(3-hydroxytetradecanoyl)glucosamine + Lipid X => Lipid A disaccharide. UDP-2,3-bis(3-hydroxytetradecanoyl)glucosamine + Lipid X <=> UDP + Lipid A disaccharide (R04606, EC 2.4.1.182). Catalysed by lipid-A-disaccharide synthase: lpxB (R2C4_07845).
6. Lipid A disaccharide => 2,3,2'3'-Tetrakis(3-hydroxytetradecanoyl)-D-glucosaminyl-1,6-beta-D-glucosamine 1,4'-bisphosphate. ATP + Lipid A disaccharide <=> ADP + 2,3,2'3'-Tetrakis(3-hydroxytetradecanoyl)-D-glucosaminyl-1,6-beta-D-glucosamine 1,4'-bisphosphate (R04657, EC 2.7.1.130). Catalysed by tetraacyldisaccharide 4'-kinase: R2C4_18885.
7. 2,3,2'3'-Tetrakis(3-hydroxytetradecanoyl)-D-glucosaminyl-1,6-beta-D-glucosamine 1,4'-bisphosphate => 3-Deoxy-D-manno-octulosonyl-lipid IV(A). 2,3,2'3'-Tetrakis(3-hydroxytetradecanoyl)-D-glucosaminyl-1,6-beta-D-glucosamine 1,4'-bisphosphate + CMP-3-deoxy-D-manno-octulosonate <=> 3-Deoxy-D-manno-octulosonyl-lipid IV(A) + CMP (R04658, EC 2.4.99.12). Catalysed by 3-deoxy-D-manno-octulosonic-acid transferase: R2C4_18890, R2C4_06130.
8. 3-Deoxy-D-manno-octulosonyl-lipid IV(A) => KDO2-lipid IVA. 3-Deoxy-D-manno-octulosonyl-lipid IV(A) + CMP-3-deoxy-D-manno-octulosonate <=> KDO2-lipid IVA + CMP (R05074, EC 2.4.99.13). Catalysed by 3-deoxy-D-manno-octulosonic-acid transferase: R2C4_18890, R2C4_06130.
9. KDO2-lipid IVA => Lauroyl-KDO2-lipid IV(A). Dodecanoyl-[acyl-carrier protein] + KDO2-lipid IVA <=> Lauroyl-KDO2-lipid IV(A) + Acyl-carrier protein (R05146, EC 2.3.1.241). Catalysed by Kdo2-lipid IVA lauroyltransferase/acyltransferase: R2C4_09725.
10. Lauroyl-KDO2-lipid IV(A) => KDO2-lipid A. Reaction R05075. No gene is listed for this step.

Further reactions
Lipid IVB => Deacyl-lipid IVB. Lipid IVB + H2O <=> Deacyl-lipid IVB + (R)-3-Hydroxymyristic acid (R12198, EC 3.1.1.-). Catalysed by lipid A 3-O-deacylase: R2C4_02050.
2,3,2'3'-Tetrakis(3-hydroxytetradecanoyl)-D-glucosaminyl-1,6-beta-D-glucosamine 1,4'-bisphosphate => Deacyl-lipid IVA. 2,3,2'3'-Tetrakis(3-hydroxytetradecanoyl)-D-glucosaminyl-1,6-beta-D-glucosamine 1,4'-bisphosphate + H2O <=> Deacyl-lipid IVA + (R)-3-Hydroxymyristic acid (R12199, EC 3.1.1.-). Catalysed by lipid A 3-O-deacylase: R2C4_02050.
D-Arabinose 5-phosphate => 3-Deoxy-D-manno-octulosonate 8-phosphate. 3-Deoxy-D-manno-octulosonate 8-phosphate + Orthophosphate <=> Phosphoenolpyruvate + D-Arabinose 5-phosphate + H2O (R03254, EC 2.5.1.55). Catalysed by 2-dehydro-3-deoxyphosphooctonate aldolase (KDO 8-P synthase): R2C4_12230.
3-Deoxy-D-manno-octulosonate => CMP-3-deoxy-D-manno-octulosonate. CTP + 3-Deoxy-D-manno-octulosonate <=> Diphosphate + CMP-3-deoxy-D-manno-octulosonate (R03351, EC 2.7.7.38). Catalysed by 3-deoxy-manno-octulosonate cytidylyltransferase (CMP-KDO synthetase): R2C4_17790.
Octadecanoyl-[acyl-carrier protein] + H. pylori KDO2-lipid IVA <=> Stearoyl-KDO2-lipid IVA + Acyl-carrier protein (R12193, EC 2.3.1.-). Catalysed by Kdo2-lipid IVA lauroyltransferase/acyltransferase: R2C4_09725.
D-Arabinose 5-phosphate <=> D-Ribulose 5-phosphate (R01530, EC 5.3.1.13). Catalysed by arabinose-5-phosphate isomerase: R2C4_17730.
3-Deoxy-D-manno-octulosonyl-lipid IV(A) + CMP-3-deoxy-D-manno-octulosonate <=> Di[3-deoxy-D-manno-octulosonyl]-lipid IV(A) + CMP (R06285, EC 2.4.99.13). Catalysed by 3-deoxy-D-manno-octulosonic-acid transferase: R2C4_18890, R2C4_06130.
